Transport, Inner Membrane in Granulibacter bethesdensis CGDNIH1
Subsystem of EMBL GEMs Granulibacter bethesdensis CGDNIH1, a genome-scale metabolic model of Granulibacter bethesdensis CGDNIH1. It holds 128 reactions and 42 genes.
The model file names no subsystems; reactions are grouped by the subsystem or pathway that their identifiers have in BiGG, VMH, KEGG or MetaCyc, so a group may be only a fragment of its pathway.

1. 1,2 diacylglycerol transport via flipping (periplasm to cytoplasm, n-C12:0)
   1,2-Diacyl-sn-glycerol (didodecanoyl, n-C12:0) [periplasm] => 1,2-Diacyl-sn-glycerol (didodecanoyl, n-C12:0) [cytosol]

2. 1,2 diacylglycerol transport via flipping (periplasm to cytoplasm, n-C14:0)
   1,2-Diacyl-sn-glycerol (ditetradecanoyl, n-C14:0) [periplasm] => 1,2-Diacyl-sn-glycerol (ditetradecanoyl, n-C14:0) [cytosol]

3. 1,2 diacylglycerol transport via flipping (periplasm to cytoplasm, n-C14:1)
   1,2-Diacyl-sn-glycerol (ditetradec-7-enoyl, n-C14:1) [periplasm] => 1,2-Diacyl-sn-glycerol (ditetradec-7-enoyl, n-C14:1) [cytosol]

4. 1,2 diacylglycerol transport via flipping (periplasm to cytoplasm, n-C16:0)
   1,2-Diacyl-sn-glycerol (dihexadecanoyl, n-C16:0) [periplasm] => 1,2-Diacyl-sn-glycerol (dihexadecanoyl, n-C16:0) [cytosol]

5. 1,2 diacylglycerol transport via flipping (periplasm to cytoplasm, n-C16:1)
   1,2-Diacyl-sn-glycerol (dihexadec-9-enoyl, n-C16:1) [periplasm] => 1,2-Diacyl-sn-glycerol (dihexadec-9-enoyl, n-C16:1) [cytosol]

6. 1,2 diacylglycerol transport via flipping (periplasm to cytoplasm, n-C18:0)
   1,2-Diacyl-sn-glycerol (dioctadecanoyl, n-C18:0) [periplasm] => 1,2-Diacyl-sn-glycerol (dioctadecanoyl, n-C18:0) [cytosol]

7. 1,2 diacylglycerol transport via flipping (periplasm to cytoplasm, n-C18:1)
   1,2-Diacyl-sn-glycerol (dioctadec-11-enoyl, n-C18:1) [periplasm] => 1,2-Diacyl-sn-glycerol (dioctadec-11-enoyl, n-C18:1) [cytosol]

8. 2-Acyl-sn-glycero-3-phosphoethanolamine (n-C12:0) transporter via facilitated diffusion (periplasm)
   2-Acyl-sn-glycero-3-phosphoethanolamine (n-C12:0) [periplasm] => 2-Acyl-sn-glycero-3-phosphoethanolamine (n-C12:0) [cytosol]

9. 2-Acyl-sn-glycero-3-phosphoethanolamine (n-C14:0) transporter via facilitated diffusion (periplasm)
   2-Acyl-sn-glycero-3-phosphoethanolamine (n-C14:0) [periplasm] => 2-Acyl-sn-glycero-3-phosphoethanolamine (n-C14:0) [cytosol]

10. 2-Acyl-sn-glycero-3-phosphoethanolamine (n-C14:1) transporter via facilitated diffusion (periplasm)
   2-Acyl-sn-glycero-3-phosphoethanolamine (n-C14:1) [periplasm] => 2-Acyl-sn-glycero-3-phosphoethanolamine (n-C14:1) [cytosol]

11. 2-Acyl-sn-glycero-3-phosphoethanolamine (n-C16:0) transporter via facilitated diffusion (periplasm)
   2-Acyl-sn-glycero-3-phosphoethanolamine (n-C16:0) [periplasm] => 2-Acyl-sn-glycero-3-phosphoethanolamine (n-C16:0) [cytosol]

12. 2-Acyl-sn-glycero-3-phosphoethanolamine (n-C16:1) transporter via facilitated diffusion (periplasm)
   2-Acyl-sn-glycero-3-phosphoethanolamine (n-C16:1) [periplasm] => 2-Acyl-sn-glycero-3-phosphoethanolamine (n-C16:1) [cytosol]

13. 2-Acyl-sn-glycero-3-phosphoethanolamine (n-C18:0) transporter via facilitated diffusion (periplasm)
   2-Acyl-sn-glycero-3-phosphoethanolamine (n-C18:0) [periplasm] => 2-Acyl-sn-glycero-3-phosphoethanolamine (n-C18:0) [cytosol]

14. 2-Acyl-sn-glycero-3-phosphoethanolamine (n-C18:1) transporter via facilitated diffusion (periplasm)
   2-Acyl-sn-glycero-3-phosphoethanolamine (n-C18:1) [periplasm] => 2-Acyl-sn-glycero-3-phosphoethanolamine (n-C18:1) [cytosol]

15. 2-Acyl-sn-glycero-3-phosphoglycerol (n-C12:0) transporter via facilitated diffusion (periplasm)
   2-Acyl-sn-glycero-3-phosphoglycerol (n-C12:0) [periplasm] => 2-Acyl-sn-glycero-3-phosphoglycerol (n-C12:0) [cytosol]

16. 2-Acyl-sn-glycero-3-phosphoglycerol (n-C14:0) transporter via facilitated diffusion (periplasm)
   2-Acyl-sn-glycero-3-phosphoglycerol (n-C14:0) [periplasm] => 2-Acyl-sn-glycero-3-phosphoglycerol (n-C14:0) [cytosol]

17. 2-Acyl-sn-glycero-3-phosphoglycerol (n-C14:1) transporter via facilitated diffusion (periplasm)
   2-Acyl-sn-glycero-3-phosphoglycerol (n-C14:1) [periplasm] => 2-Acyl-sn-glycero-3-phosphoglycerol (n-C14:1) [cytosol]

18. 2-Acyl-sn-glycero-3-phosphoglycerol (n-C16:0) transporter via facilitated diffusion (periplasm)
   2-Acyl-sn-glycero-3-phosphoglycerol (n-C16:0) [periplasm] => 2-Acyl-sn-glycero-3-phosphoglycerol (n-C16:0) [cytosol]

19. 2-Acyl-sn-glycero-3-phosphoglycerol (n-C16:1) transporter via facilitated diffusion (periplasm)
   2-Acyl-sn-glycero-3-phosphoglycerol (n-C16:1) [periplasm] => 2-Acyl-sn-glycero-3-phosphoglycerol (n-C16:1) [cytosol]

20. 2-Acyl-sn-glycero-3-phosphoglycerol (n-C18:0) transporter via facilitated diffusion (periplasm)
   2-Acyl-sn-glycero-3-phosphoglycerol (n-C18:0) [periplasm] => 2-Acyl-sn-glycero-3-phosphoglycerol (n-C18:0) [cytosol]

21. 2-Acyl-sn-glycero-3-phosphoglycerol (n-C18:1) transporter via facilitated diffusion (periplasm)
   2-Acyl-sn-glycero-3-phosphoglycerol (n-C18:1) [periplasm] => 2-Acyl-sn-glycero-3-phosphoglycerol (n-C18:1) [cytosol]

22. D Glycerate 2 phosphate phosphate antiporter periplasm
   Phosphate [cytosol] + D-Glycerate 2-phosphate [periplasm] => D-Glycerate 2-phosphate [cytosol] + Phosphate [periplasm]

23. 3 Phospho D glycerate phosphate antiporter periplasm
   Phosphate [cytosol] + 3-Phospho-D-glycerate [periplasm] => 3-Phospho-D-glycerate [cytosol] + Phosphate [periplasm]

24. 4 hydroxyphenylacetate transport in via proton symport periplasm
   H+ [periplasm] + 4-Hydroxyphenylacetate [periplasm] => H+ [cytosol] + 4-Hydroxyphenylacetate [cytosol]

25. 4-hydroxy-L-threonine transport
   H+ [periplasm] + 4-Hydroxy-L-threonine [periplasm] <=> 4-Hydroxy-L-threonine [cytosol] + H+ [cytosol]

26. Cisaconitate transport periplasm
   Cis-Aconitate [periplasm] => Cis-Aconitate [cytosol]

27. Acetate reversible transport via proton symport (periplasm)
   Acetate [periplasm] + H+ [periplasm] <=> Acetate [cytosol] + H+ [cytosol]
   Genes: GbCGDNIH7_RS00165 [WP_011630741_1]

28. 2-oxoglutarate reversible transport via symport (periplasm)
   2-Oxoglutarate [periplasm] + H+ [periplasm] <=> 2-Oxoglutarate [cytosol] + H+ [cytosol]
   Genes: WP_043453094.1

29. Aspartate transport via proton symport (2 H) (periplasm)
   L-Aspartate [periplasm] + 2 H+ [periplasm] => L-Aspartate [cytosol] + 2 H+ [cytosol]
   Genes: GbCGDNIH7_RS00165 [WP_011630741_1]

30. Butanol transport via proton symport (periplasm)
   H+ [periplasm] + Butanol [periplasm] <=> H+ [cytosol] + Butanol [cytosol]

31. Butanesulfonate transport via ABC system (periplasm)
   ATP [cytosol] + H2O [cytosol] + Butanesulfonate [periplasm] => ADP [cytosol] + Butanesulfonate [cytosol] + H+ [cytosol] + Phosphate [cytosol]
   Genes: (WP_011630862.1 and WP_011632451.1 and WP_011632452.1) or (GbCGDNIH7_RS06435 [WP_011631975_1] and WP_011633000.1 and WP_043454617.1)

32. Butyrate transport via proton symport, reversible (periplasm)
   Butyrate (n-C4:0) [periplasm] + H+ [periplasm] <=> Butyrate (n-C4:0) [cytosol] + H+ [cytosol]

33. Benzoate transport in via proton symport (periplasm)
   H+ [periplasm] + Benzoate [periplasm] => H+ [cytosol] + Benzoate [cytosol]
   Genes: GbCGDNIH7_RS00165 [WP_011630741_1] or WP_011630987.1

34. L-Cysteinylglycine (Cys-Gly) transport via ABC system (periplasm)
   ATP [cytosol] + H2O [cytosol] + Cys-Gly [periplasm] => ADP [cytosol] + Cys-Gly [cytosol] + H+ [cytosol] + Phosphate [cytosol]

35. CO2 transporter via diffusion (periplasm)
   CO2 [periplasm] <=> CO2 [cytosol]
   Genes: none (spontaneous)

36. Chromate transport via ABC system (periplasm)
   ATP [cytosol] + H2O [cytosol] + Chromate [periplasm] => ADP [cytosol] + H+ [cytosol] + Phosphate [cytosol] + Chromate [cytosol]
   Genes: GbCGDNIH7_RS09630 [WP_011632596_1] and WP_011632597.1 and WP_011632598.1 and WP_011632599.1

37. L-cysteine export via ABC system (cytoplasm to periplasm), EC 3.6.3.21
   ATP [cytosol] + L-Cysteine [cytosol] + H2O [cytosol] => ADP [cytosol] + H+ [cytosol] + Phosphate [cytosol] + L-Cysteine [periplasm]
   Genes: WP_011631581.1 and WP_011631582.1

38. D-lactate transport via proton symport (periplasm)
   H+ [periplasm] + D-Lactate [periplasm] <=> H+ [cytosol] + D-Lactate [cytosol]
   Genes: GbCGDNIH7_RS04065 [WP_011631492_1]

39. Deoxy D ribose transport via proton symport periplasm
   H+ [periplasm] + Deoxyribose [periplasm] <=> H+ [cytosol] + Deoxyribose [cytosol]

40. 1-deoxy-d-xyluose transport
   H+ [periplasm] + 1-deoxy-D-xylulose [periplasm] => 1-deoxy-D-xylulose [cytosol] + H+ [cytosol]

41. Ethanesulfonate transport via ABC system (periplasm)
   ATP [cytosol] + H2O [cytosol] + Ethanesulfonate [periplasm] => ADP [cytosol] + Ethanesulfonate [cytosol] + H+ [cytosol] + Phosphate [cytosol]
   Genes: (WP_011630965.1 and WP_011631246.1 and WP_011631247.1) or (GbCGDNIH7_RS06435 [WP_011631975_1] and WP_011633000.1 and WP_043454617.1)

42. Ethanol reversible transport via diffusion (periplasm)
   Ethanol [periplasm] <=> Ethanol [cytosol]
   Genes: none (spontaneous)

43. Enterochelin transport2 via ABC system periplasm
   ATP [cytosol] + Enterochelin [cytosol] + H2O [cytosol] => ADP [cytosol] + H+ [cytosol] + Phosphate [cytosol] + Enterochelin [periplasm]
   Genes: GbCGDNIH7_RS00975 [WP_011630901_1]

44. Formamide transport
   Formamide [cytosol] <=> Formamide [periplasm]

45. Fumarate transport via proton symport (2 H) (periplasm)
   Fumarate [periplasm] + 2 H+ [periplasm] => Fumarate [cytosol] + 2 H+ [cytosol]
   Genes: GbCGDNIH7_RS00165 [WP_011630741_1]

46. D-galactose transport in via proton symport (periplasm)
   D-Galactose [periplasm] + H+ [periplasm] => D-Galactose [cytosol] + H+ [cytosol]
   Genes: WP_011631971.1

47. D-galacturonate transport via proton symport, reversible (periplasm)
   D-Galacturonate [periplasm] + H+ [periplasm] <=> D-Galacturonate [cytosol] + H+ [cytosol]
   Genes: WP_011631913.1

48. D-glucose transport in via proton symport (periplasm)
   D-Glucose [periplasm] + H+ [periplasm] => D-Glucose [cytosol] + H+ [cytosol]
   Genes: WP_011630766.1 or WP_011631971.1

49. D-glucuronate transport via proton symport, reversible (periplasm)
   D-Glucuronate [periplasm] + H+ [periplasm] <=> D-Glucuronate [cytosol] + H+ [cytosol]
   Genes: WP_011631913.1

50. Glycine betaine transport via ABC system (periplasm)
   ATP [cytosol] + H2O [cytosol] + Glycine betaine [periplasm] => ADP [cytosol] + Glycine betaine [cytosol] + H+ [cytosol] + Phosphate [cytosol]
   Genes: WP_011630792.1 and choW [WP_011630793_1] and WP_011630794.1

51. Glycolate transport via proton symport, reversible (periplasm)
   Glycolate [periplasm] + H+ [periplasm] <=> Glycolate [cytosol] + H+ [cytosol]
   Genes: GbCGDNIH7_RS04065 [WP_011631492_1]

52. Glycerol transport via channel (periplasm)
   Glycerol [cytosol] <=> Glycerol [periplasm]
   Genes: none (spontaneous)

53. Guanine transport via diffusion (periplasm)
   Guanine [periplasm] <=> Guanine [cytosol]

54. H2O transport via diffusion (periplasm)
   H2O [periplasm] <=> H2O [cytosol]
   Genes: none (spontaneous)

55. Hydrogen transport diffusion (periplasm)
   H2 [periplasm] <=> H2 [cytosol]
   Genes: none (spontaneous)

56. 3-hydroxycinnamic acid transport via proton symport, reversible (periplasm)
   3-hydroxycinnamic acid [periplasm] + H+ [periplasm] <=> 3-hydroxycinnamic acid [cytosol] + H+ [cytosol]
   Genes: WP_011630987.1

57. Hexanoate transport via proton symport, reversible (periplasm)
   H+ [periplasm] + Hexanoate (n-C6:0) [periplasm] <=> H+ [cytosol] + Hexanoate (n-C6:0) [cytosol]

58. L-histidine transport via ABC system (periplasm), EC 3.6.3.21
   ATP [cytosol] + H2O [cytosol] + L-Histidine [periplasm] => ADP [cytosol] + H+ [cytosol] + L-Histidine [cytosol] + Phosphate [cytosol]
   Genes: WP_011631583.1 and WP_025286383.1

59. L-histidine reversible transport via proton symport (periplasm)
   H+ [periplasm] + L-Histidine [periplasm] <=> H+ [cytosol] + L-Histidine [cytosol]

60. 3-(3-hydroxyphenyl)propionate transport via proton symport, reversible (periplasm)
   3-(3-hydroxy-phenyl)propionate [periplasm] + H+ [periplasm] <=> 3-(3-hydroxy-phenyl)propionate [cytosol] + H+ [cytosol]
   Genes: WP_011630987.1

61. ICITt kt
   H+ [periplasm] + Isocitrate [periplasm] <=> H+ [cytosol] + Isocitrate [cytosol]

62. Isethionate transport via ABC system (periplasm)
   ATP [cytosol] + H2O [cytosol] + Isethionic acid [periplasm] => ADP [cytosol] + H+ [cytosol] + Isethionic acid [cytosol] + Phosphate [cytosol]
   Genes: (WP_011630862.1 and WP_011632451.1 and WP_011632452.1) or (WP_011630965.1 and WP_011631246.1 and WP_011631247.1) or (GbCGDNIH7_RS06435 [WP_011631975_1] and WP_011633000.1 and WP_043454617.1)

63. KDO(2)-lipid IV A transport via ABC system (periplasm)
   ATP [cytosol] + H2O [cytosol] + KDO(2)-lipid IV(A) [cytosol] => ADP [cytosol] + H+ [cytosol] + Phosphate [cytosol] + KDO(2)-lipid IV(A) [periplasm]
   Genes: WP_011631188.1 or WP_011632330.1

64. L-lactate reversible transport via proton symport (periplasm)
   H+ [periplasm] + L-Lactate [periplasm] <=> H+ [cytosol] + L-Lactate [cytosol]
   Genes: GbCGDNIH7_RS04065 [WP_011631492_1]

65. D-Malate transport via proton symport (2 H) (periplasm)
   2 H+ [periplasm] + D-Malate [periplasm] => 2 H+ [cytosol] + D-Malate [cytosol]
   Genes: GbCGDNIH7_RS00165 [WP_011630741_1]

66. Malate transport via proton symport (2 H) (periplasm)
   2 H+ [periplasm] + L-Malate [periplasm] => 2 H+ [cytosol] + L-Malate [cytosol]
   Genes: GbCGDNIH7_RS00165 [WP_011630741_1]

67. Methanol reversible transport via diffusion (periplasm)
   Methanol [periplasm] <=> Methanol [cytosol]
   Genes: none (spontaneous)

68. Manganese (Mn+2) transport in via proton symport (periplasm)
   H+ [periplasm] + Mn2+ [periplasm] => H+ [cytosol] + Mn2+ [cytosol]
   Genes: WP_011630727.1

69. Methanesulfonate transport via ABC system (periplasm)
   ATP [cytosol] + H2O [cytosol] + Methanesulfonate [periplasm] => ADP [cytosol] + H+ [cytosol] + Methanesulfonate [cytosol] + Phosphate [cytosol]
   Genes: (WP_011630965.1 and WP_011631246.1 and WP_011631247.1) or (GbCGDNIH7_RS06435 [WP_011631975_1] and WP_011633000.1 and WP_043454617.1)

70. Nitrate transport in via proton symport (periplasm)
   H+ [periplasm] + Nitrate [periplasm] => H+ [cytosol] + Nitrate [cytosol]
   Genes: WP_050748551.1

71. Oxaloacetate transport via proton symport 2 H  periplasm
   2 H+ [periplasm] + Oxaloacetate [periplasm] => 2 H+ [cytosol] + Oxaloacetate [cytosol]
   Genes: GbCGDNIH7_RS00165 [WP_011630741_1]

72. Orotate transport via proton symport (2 H) (periplasm)
   2 H+ [periplasm] + Orotate [periplasm] => 2 H+ [cytosol] + Orotate [cytosol]
   Genes: GbCGDNIH7_RS00165 [WP_011630741_1]

73. Oxalate:Formate antiporter (periplasm)
   Formate [cytosol] + Oxalate [periplasm] <=> Oxalate [cytosol] + Formate [periplasm]

74. Phosphatidate transport via ABC system (n-C12:0, periplasm)
   ATP [cytosol] + H2O [cytosol] + 1,2-didodecanoyl-sn-glycerol 3-phosphate [cytosol] => ADP [cytosol] + H+ [cytosol] + Phosphate [cytosol] + 1,2-didodecanoyl-sn-glycerol 3-phosphate [periplasm]
   Genes: WP_011631188.1 or WP_011632330.1 or WP_080504535.1

75. Phosphatidate transport via ABC system (n-C14:0, periplasm)
   ATP [cytosol] + H2O [cytosol] + 1,2-ditetradecanoyl-sn-glycerol 3-phosphate [cytosol] => ADP [cytosol] + H+ [cytosol] + Phosphate [cytosol] + 1,2-ditetradecanoyl-sn-glycerol 3-phosphate [periplasm]
   Genes: WP_011631188.1 or WP_011632330.1 or WP_080504535.1

76. Phosphatidate transport via ABC system (n-C14:1, periplasm)
   ATP [cytosol] + H2O [cytosol] + 1,2-ditetradec-7-enoyl-sn-glycerol 3-phosphate [cytosol] => ADP [cytosol] + H+ [cytosol] + Phosphate [cytosol] + 1,2-ditetradec-7-enoyl-sn-glycerol 3-phosphate [periplasm]
   Genes: WP_011631188.1 or WP_011632330.1 or WP_080504535.1

77. Phosphatidate transport via ABC system (n-C16:0, periplasm)
   ATP [cytosol] + H2O [cytosol] + 1,2-dihexadecanoyl-sn-glycerol 3-phosphate [cytosol] => ADP [cytosol] + H+ [cytosol] + Phosphate [cytosol] + 1,2-dihexadecanoyl-sn-glycerol 3-phosphate [periplasm]
   Genes: WP_011631188.1 or WP_011632330.1 or WP_080504535.1

78. Phosphatidate transport via ABC system (n-C16:1, periplasm)
   ATP [cytosol] + H2O [cytosol] + 1,2-dihexadec-9-enoyl-sn-glycerol 3-phosphate [cytosol] => ADP [cytosol] + H+ [cytosol] + Phosphate [cytosol] + 1,2-dihexadec-9-enoyl-sn-glycerol 3-phosphate [periplasm]
   Genes: WP_011631188.1 or WP_011632330.1 or WP_080504535.1

79. Phosphatidate transport via ABC system (n-C18:0, periplasm)
   ATP [cytosol] + H2O [cytosol] + 1,2-dioctadecanoyl-sn-glycerol 3-phosphate [cytosol] => ADP [cytosol] + H+ [cytosol] + Phosphate [cytosol] + 1,2-dioctadecanoyl-sn-glycerol 3-phosphate [periplasm]
   Genes: WP_011631188.1 or WP_011632330.1 or WP_080504535.1

80. Phosphatidate transport via ABC system (n-C18:1, periplasm)
   ATP [cytosol] + H2O [cytosol] + 1,2-dioctadec-11-enoyl-sn-glycerol 3-phosphate [cytosol] => ADP [cytosol] + H+ [cytosol] + Phosphate [cytosol] + 1,2-dioctadec-11-enoyl-sn-glycerol 3-phosphate [periplasm]
   Genes: WP_011631188.1 or WP_011632330.1 or WP_080504535.1

81. Phenylacetic acid transport via sodium symport MSF
   Sodium [periplasm] + Phenylacetic acid [periplasm] <=> Sodium [cytosol] + Phenylacetic acid [cytosol]

82. Phosphatidylethanolamine transport via ABC system (n-C12:0, periplasm)
   ATP [cytosol] + H2O [cytosol] + Phosphatidylethanolamine (didodecanoyl, n-C12:0) [cytosol] => ADP [cytosol] + H+ [cytosol] + Phosphate [cytosol] + Phosphatidylethanolamine (didodecanoyl, n-C12:0) [periplasm]
   Genes: WP_011631188.1 or WP_011632330.1 or WP_080504535.1

83. Phosphatidylethanolamine transport via ABC system (n-C14:0, periplasm)
   ATP [cytosol] + H2O [cytosol] + Phosphatidylethanolamine (ditetradecanoyl, n-C14:0) [cytosol] => ADP [cytosol] + H+ [cytosol] + Phosphate [cytosol] + Phosphatidylethanolamine (ditetradecanoyl, n-C14:0) [periplasm]
   Genes: WP_011631188.1 or WP_011632330.1 or WP_080504535.1

84. Phosphatidylethanolamine transport via ABC system (n-C14:1, periplasm)
   ATP [cytosol] + H2O [cytosol] + Phosphatidylethanolamine (ditetradec-7-enoyl, n-C14:1) [cytosol] => ADP [cytosol] + H+ [cytosol] + Phosphate [cytosol] + Phosphatidylethanolamine (ditetradec-7-enoyl, n-C14:1) [periplasm]
   Genes: WP_011631188.1 or WP_011632330.1 or WP_080504535.1

85. Phosphatidylethanolamine transport via ABC system (n-C16:0, periplasm)
   ATP [cytosol] + H2O [cytosol] + Phosphatidylethanolamine (dihexadecanoyl, n-C16:0) [cytosol] => ADP [cytosol] + H+ [cytosol] + Phosphate [cytosol] + Phosphatidylethanolamine (dihexadecanoyl, n-C16:0) [periplasm]
   Genes: WP_011631188.1 or WP_011632330.1 or WP_080504535.1

86. Phosphatidylethanolamine transport via ABC system (n-C16:1, periplasm)
   ATP [cytosol] + H2O [cytosol] + Phosphatidylethanolamine (dihexadec-9enoyl, n-C16:1) [cytosol] => ADP [cytosol] + H+ [cytosol] + Phosphate [cytosol] + Phosphatidylethanolamine (dihexadec-9enoyl, n-C16:1) [periplasm]
   Genes: WP_011631188.1 or WP_011632330.1 or WP_080504535.1

87. Phosphatidylethanolamine transport via ABC system (n-C18:0, periplasm)
   ATP [cytosol] + H2O [cytosol] + Phosphatidylethanolamine (dioctadecanoyl, n-C18:0) [cytosol] => ADP [cytosol] + H+ [cytosol] + Phosphate [cytosol] + Phosphatidylethanolamine (dioctadecanoyl, n-C18:0) [periplasm]
   Genes: WP_011631188.1 or WP_011632330.1 or WP_080504535.1

88. Phosphatidylethanolamine transport via ABC system (n-C18:1, periplasm)
   ATP [cytosol] + H2O [cytosol] + Phosphatidylethanolamine (dioctadec-11-enoyl, n-C18:1) [cytosol] => ADP [cytosol] + H+ [cytosol] + Phosphate [cytosol] + Phosphatidylethanolamine (dioctadec-11-enoyl, n-C18:1) [periplasm]
   Genes: WP_011631188.1 or WP_011632330.1 or WP_080504535.1

89. Phosphatidylglycerol transport via ABC system (n-C12:0, periplasm)
   ATP [cytosol] + H2O [cytosol] + Phosphatidylglycerol (didodecanoyl, n-C12:0) [cytosol] => ADP [cytosol] + H+ [cytosol] + Phosphate [cytosol] + Phosphatidylglycerol (didodecanoyl, n-C12:0) [periplasm]
   Genes: WP_011631188.1 or WP_011632330.1 or WP_080504535.1

90. Phosphatidylglycerol transport via ABC system (n-C14:0, periplasm)
   ATP [cytosol] + H2O [cytosol] + Phosphatidylglycerol (ditetradecanoyl, n-C14:0) [cytosol] => ADP [cytosol] + H+ [cytosol] + Phosphate [cytosol] + Phosphatidylglycerol (ditetradecanoyl, n-C14:0) [periplasm]
   Genes: WP_011631188.1 or WP_011632330.1 or WP_080504535.1

91. Phosphatidylglycerol transport via ABC system (n-C14:1, periplasm)
   ATP [cytosol] + H2O [cytosol] + Phosphatidylglycerol (ditetradec-7-enoyl, n-C14:1) [cytosol] => ADP [cytosol] + H+ [cytosol] + Phosphate [cytosol] + Phosphatidylglycerol (ditetradec-7-enoyl, n-C14:1) [periplasm]
   Genes: WP_011631188.1 or WP_011632330.1 or WP_080504535.1

92. Phosphatidylglycerol transport via ABC system (n-C16:0, periplasm)
   ATP [cytosol] + H2O [cytosol] + Phosphatidylglycerol (dihexadecanoyl, n-C16:0) [cytosol] => ADP [cytosol] + H+ [cytosol] + Phosphate [cytosol] + Phosphatidylglycerol (dihexadecanoyl, n-C16:0) [periplasm]
   Genes: WP_011631188.1 or WP_011632330.1 or WP_080504535.1

93. Phosphatidylglycerol transport via ABC system (n-C16:1, periplasm)
   ATP [cytosol] + H2O [cytosol] + Phosphatidylglycerol (dihexadec-9-enoyl, n-C16:1) [cytosol] => ADP [cytosol] + H+ [cytosol] + Phosphate [cytosol] + Phosphatidylglycerol (dihexadec-9-enoyl, n-C16:1) [periplasm]
   Genes: WP_011631188.1 or WP_011632330.1 or WP_080504535.1

94. Phosphatidylglycerol transport via ABC system (n-C18:0, periplasm)
   ATP [cytosol] + H2O [cytosol] + Phosphatidylglycerol (dioctadecanoyl, n-C18:0) [cytosol] => ADP [cytosol] + H+ [cytosol] + Phosphate [cytosol] + Phosphatidylglycerol (dioctadecanoyl, n-C18:0) [periplasm]
   Genes: WP_011631188.1 or WP_011632330.1 or WP_080504535.1

95. Phosphatidylglycerol transport via ABC system (n-C18:1, periplasm)
   ATP [cytosol] + H2O [cytosol] + Phosphatidylglycerol (dioctadec-11-enoyl, n-C18:1) [cytosol] => ADP [cytosol] + H+ [cytosol] + Phosphate [cytosol] + Phosphatidylglycerol (dioctadec-11-enoyl, n-C18:1) [periplasm]
   Genes: WP_011631188.1 or WP_011632330.1 or WP_080504535.1

96. Phosphatidylglycerophosphate transport via ABC system (n-C12:0, periplasm)
   ATP [cytosol] + H2O [cytosol] + Phosphatidylglycerophosphate (didodecanoyl, n-C12:0) [cytosol] => ADP [cytosol] + H+ [cytosol] + Phosphate [cytosol] + Phosphatidylglycerophosphate (didodecanoyl, n-C12:0) [periplasm]
   Genes: WP_011631188.1 or WP_011632330.1 or WP_080504535.1

97. Phosphatidylglycerophosphate transport via ABC system (n-C14:0, periplasm)
   ATP [cytosol] + H2O [cytosol] + Phosphatidylglycerophosphate (ditetradecanoyl, n-C14:0) [cytosol] => ADP [cytosol] + H+ [cytosol] + Phosphate [cytosol] + Phosphatidylglycerophosphate (ditetradecanoyl, n-C14:0) [periplasm]
   Genes: WP_011631188.1 or WP_011632330.1 or WP_080504535.1

98. Phosphatidylglycerophosphate transport via ABC system (n-C14:1, periplasm)
   ATP [cytosol] + H2O [cytosol] + Phosphatidylglycerophosphate (ditetradec-7-enoyl, n-C14:1) [cytosol] => ADP [cytosol] + H+ [cytosol] + Phosphate [cytosol] + Phosphatidylglycerophosphate (ditetradec-7-enoyl, n-C14:1) [periplasm]
   Genes: WP_011631188.1 or WP_011632330.1 or WP_080504535.1

99. Phosphatidylglycerophosphate transport via ABC system (n-C16:0, periplasm)
   ATP [cytosol] + H2O [cytosol] + Phosphatidylglycerophosphate (dihexadecanoyl, n-C16:0) [cytosol] => ADP [cytosol] + H+ [cytosol] + Phosphate [cytosol] + Phosphatidylglycerophosphate (dihexadecanoyl, n-C16:0) [periplasm]
   Genes: WP_011631188.1 or WP_011632330.1 or WP_080504535.1

100. Phosphatidylglycerophosphate transport via ABC system (n-C16:1, periplasm)
   ATP [cytosol] + H2O [cytosol] + Phosphatidylglycerophosphate (dihexadec-9-enoyl, n-C16:1) [cytosol] => ADP [cytosol] + H+ [cytosol] + Phosphate [cytosol] + Phosphatidylglycerophosphate (dihexadec-9-enoyl, n-C16:1) [periplasm]
   Genes: WP_011631188.1 or WP_011632330.1 or WP_080504535.1

101. Phosphatidylglycerophosphate transport via ABC system (n-C18:0, periplasm)
   ATP [cytosol] + H2O [cytosol] + Phosphatidylglycerophosphate (dioctadecanoyl, n-C18:0) [cytosol] => ADP [cytosol] + H+ [cytosol] + Phosphate [cytosol] + Phosphatidylglycerophosphate (dioctadecanoyl, n-C18:0) [periplasm]
   Genes: WP_011631188.1 or WP_011632330.1 or WP_080504535.1

102. Phosphatidylglycerophosphate transport via ABC system (n-C18:1, periplasm)
   ATP [cytosol] + H2O [cytosol] + Phosphatidylglycerophosphate (dioctadec-11-enoyl, n-C18:1) [cytosol] => ADP [cytosol] + H+ [cytosol] + Phosphate [cytosol] + Phosphatidylglycerophosphate (dioctadec-11-enoyl, n-C18:1) [periplasm]
   Genes: WP_011631188.1 or WP_011632330.1 or WP_080504535.1

103. Phosphate transport in via three Na+ symporter (periplasm)
   3 Sodium [periplasm] + Phosphate [periplasm] => 3 Sodium [cytosol] + Phosphate [cytosol]
   Genes: WP_011631180.1

104. Na+/Propionate symporter (periplasm)
   Sodium [periplasm] + Propionate (n-C3:0) [periplasm] => Sodium [cytosol] + Propionate (n-C3:0) [cytosol]

105. L-proline transport via ABC system (periplasm)
   ATP [cytosol] + H2O [cytosol] + L-Proline [periplasm] => ADP [cytosol] + H+ [cytosol] + Phosphate [cytosol] + L-Proline [cytosol]
   Genes: WP_011630792.1 and choW [WP_011630793_1] and WP_011630794.1

106. L-proline reversible transport via proton symport (periplasm)
   H+ [periplasm] + L-Proline [periplasm] <=> H+ [cytosol] + L-Proline [cytosol]

107. L-Prolinylglycine (Pro-Gly) transport via ABC system (periplasm)
   ATP [cytosol] + H2O [cytosol] + L-Prolinylglycine [periplasm] => ADP [cytosol] + H+ [cytosol] + Phosphate [cytosol] + L-Prolinylglycine [cytosol]

108. Putrescine transport via ABC system (periplasm), EC 3.6.3.31
   ATP [cytosol] + H2O [cytosol] + Putrescine [periplasm] => ADP [cytosol] + H+ [cytosol] + Phosphate [cytosol] + Putrescine [cytosol]
   Genes: WP_011632450.1

109. Salmochelin S4 transport via ABC system periplasm
   ATP [cytosol] + H2O [cytosol] + Salmochelin-S4 [cytosol] => ADP [cytosol] + H+ [cytosol] + Phosphate [cytosol] + Salmochelin-S4 [periplasm]
   Genes: GbCGDNIH7_RS00975 [WP_011630901_1]

110. Sulfite transport via ABC system (periplasm)
   ATP [cytosol] + H2O [cytosol] + Sulfite [periplasm] => ADP [cytosol] + H+ [cytosol] + Phosphate [cytosol] + Sulfite [cytosol]
   Genes: GbCGDNIH7_RS09630 [WP_011632596_1] and WP_011632597.1 and WP_011632598.1 and WP_011632599.1

111. Succinate transport via proton symport (2 H) (periplasm)
   2 H+ [periplasm] + Succinate [periplasm] => 2 H+ [cytosol] + Succinate [cytosol]
   Genes: GbCGDNIH7_RS00165 [WP_011630741_1]

112. Sulfoacetate transport via ABC system (periplasm)
   ATP [cytosol] + H2O [cytosol] + Sulfoacetate [periplasm] => ADP [cytosol] + H+ [cytosol] + Phosphate [cytosol] + Sulfoacetate [cytosol]
   Genes: GbCGDNIH7_RS06435 [WP_011631975_1] and WP_011633000.1 and WP_043454617.1

113. D Tartrate facilitated transport periplasm
   D-tartrate [periplasm] <=> D-tartrate [cytosol]

114. Taurine transport via ABC system (periplasm), EC 3.6.3.36
   ATP [cytosol] + H2O [cytosol] + Taurine [periplasm] => ADP [cytosol] + H+ [cytosol] + Phosphate [cytosol] + Taurine [cytosol]
   Genes: (WP_011630862.1 and WP_011632451.1 and WP_011632452.1) or (WP_011630965.1 and WP_011631246.1 and WP_011631247.1) or (GbCGDNIH7_RS06435 [WP_011631975_1] and WP_011633000.1 and WP_043454617.1)

115. L-arabinose transport via proton symport (periplasm)
   L-Arabinose [periplasm] + H+ [periplasm] <=> L-Arabinose [cytosol] + H+ [cytosol]
   Genes: WP_011630766.1

116. L-arabinose transport via proton antiport (periplasm)
   L-Arabinose [cytosol] + H+ [periplasm] => H+ [cytosol] + L-Arabinose [periplasm]
   Genes: WP_011631972.1

117. L-arginine transport via ABC system (periplasm), EC 3.6.3.21
   ATP [cytosol] + H2O [cytosol] + L-Arginine [periplasm] => ADP [cytosol] + L-Arginine [cytosol] + H+ [cytosol] + Phosphate [cytosol]
   Genes: WP_011631583.1 and WP_025286383.1

118. L-arginine transport out via proton antiport (cytoplasm to periplasm)
   L-Arginine [cytosol] + H+ [periplasm] => H+ [cytosol] + L-Arginine [periplasm]

119. D-arabinose transport via proton symport (periplasm)
   H+ [periplasm] + D Arabinose [periplasm] => H+ [cytosol] + D Arabinose [cytosol]
   Genes: WP_011630766.1

120. D-arabinose transport via proton antiport (periplasm)
   H+ [periplasm] + D Arabinose [cytosol] => H+ [cytosol] + D Arabinose [periplasm]
   Genes: WP_011631972.1 or WP_025318169.1

121. Glutathione export via ABC system (cytoplasm to periplasm)
   ATP [cytosol] + Reduced glutathione [cytosol] + H2O [cytosol] => ADP [cytosol] + H+ [cytosol] + Phosphate [cytosol] + Reduced glutathione [periplasm]
   Genes: WP_011631581.1 and WP_011631582.1

122. Reduced glutathione via ABC system (periplasm)
   ATP [cytosol] + H2O [cytosol] + Reduced glutathione [periplasm] => ADP [cytosol] + Reduced glutathione [cytosol] + H+ [cytosol] + Phosphate [cytosol]
   Genes: WP_011630831.1 and WP_011630832.1 and WP_011630833.1 and WP_011632687.1

123. Lactose transport via proton aniport (periplasm)
   Lactose [cytosol] + H+ [periplasm] => H+ [cytosol] + Lactose [periplasm]
   Genes: WP_011631972.1

124. Lactose transport via proton symport (periplasm)
   H+ [periplasm] + Lactose [periplasm] <=> H+ [cytosol] + Lactose [cytosol]

125. L-lysine transport via ABC system (periplasm), EC 3.6.3.21
   ATP [cytosol] + H2O [cytosol] + L-Lysine [periplasm] => ADP [cytosol] + H+ [cytosol] + L-Lysine [cytosol] + Phosphate [cytosol]
   Genes: WP_011631583.1 and WP_025286383.1

126. L-lysine transport out via proton antiport (cytoplasm to periplasm)
   L-Lysine [cytosol] + H+ [periplasm] => H+ [cytosol] + L-Lysine [periplasm]
   Genes: WP_011632393.1

127. Melibiose transport in via symport (periplasm)
   H+ [periplasm] + Melibiose [periplasm] => H+ [cytosol] + Melibiose [cytosol]

128. Melibiose transport in via antiport (periplasm)
   Melibiose [cytosol] + H+ [periplasm] => H+ [cytosol] + Melibiose [periplasm]
   Genes: WP_011631972.1

Genes: GbCGDNIH7_RS00165, WP_043453094.1, WP_011630766.1, WP_011631972.1, WP_011631583.1, WP_025286383.1, WP_011630862.1, WP_011632451.1, WP_011632452.1, GbCGDNIH7_RS06435, WP_011633000.1, WP_043454617.1, WP_011630987.1, GbCGDNIH7_RS09630, WP_011632597.1, WP_011632598.1, WP_011632599.1, WP_011631581.1, WP_011631582.1, WP_025318169.1, GbCGDNIH7_RS04065, WP_011630965.1, WP_011631246.1, WP_011631247.1, GbCGDNIH7_RS00975, WP_011631971.1, WP_011631913.1, WP_011630792.1, choW, WP_011630794.1, WP_011630831.1, WP_011630832.1, WP_011630833.1, WP_011632687.1, WP_011631188.1, WP_011632330.1, WP_011632393.1, WP_011630727.1, WP_050748551.1, WP_080504535.1, WP_011631180.1, WP_011632450.1